L-histidine degradation into L-glutamate in Notiomystis cincta

Class: Amino-acid degradation. Proteins placed by automatic annotation (unreviewed entries).

Sub-pathway: N-formimidoyl-L-glutamate from L-histidine
Step 3 of 3: imidazolonepropionase (EC 3.5.2.7). Genes: Amdhd1 (NOTCIN_R08069, A0A7K6UY32)
  4-imidazolone-5-propanoate + H2O = N-formimidoyl-L-glutamate [RHEA:23660]

Not placed at a step:
Other members. Genes: Ftcd (NOTCIN_R05704, A0A7K6V4G8)
